Pyrimidine degradation in Methylocapsa D3K7

Genome GCF_029855125.1 (Alphaproteobacteria); 4 of 7 orthologous groups present.

- RidA, Enamine deaminase RidA (COG0251; EC 3.5.99.10): QEV83_RS01720 (WP_280129572.1, 158 aa)
  (1) 2-iminobutanoate + H2O = 2-oxobutanoate + NH4(+). (2) 2-iminopropanoate + H2O = pyruvate + NH4(+)
- NfnB, Malonic semialdehyde reductase (COG0778; EC 1.1.1.298): QEV83_RS02800 (WP_280129768.1, 219 aa), QEV83_RS18870 (WP_280129181.1, 187 aa)
  3-hydroxypropanoate + NADP(+) = 3-oxopropanoate + NADPH + H(+)
- YdfG, 3-hydroxy acid dehydrogenase (COG4221; 1.1.1.298;EC 1.1.1.381): QEV83_RS04525 (WP_280130059.1, 244 aa), QEV83_RS09770 (WP_280127564.1, 253 aa)
  3-hydroxypropanoate + NADP(+) = 3-oxopropanoate + NADPH + H(+); L-allo-threonine + NADP(+) = aminoacetone + CO2 + NADPH
- RutF, NADH-flavin reductase (COG1853; EC 1.5.1.42): QEV83_RS13155 (WP_280128177.1, 166 aa), QEV83_RS15400 (WP_280128568.1, 195 aa)
  FMNH2 + NAD(+) = FMN + NADH + 2 H(+)
Not found in this genome: SsuD (COG2141), PncA (COG1335), UraA (COG2233)
